Organism: Pseudochrobactrum algeriensis, genome GCF_018436245.1 (Alphaproteobacteria); 8 of 10 orthologous groups of one pathway present.

- ThrA, Homoserine dehydrogenase (COG0460; EC 1.1.1.3): KHQ09_RS11470 (WP_075656298.1, 439 aa)
- MetC, Cystathionine gamma-synthase (COG0626; EC 2.5.1.48): KHQ09_RS04985 (WP_213596757.1, 398 aa), KHQ09_RS07470 (WP_213597436.1, 392 aa)
- MET2, Homoserine O-acetyltransferase (COG2021; EC 2.3.1.31): KHQ09_RS16940 (WP_213599488.1, 393 aa)
- MET17, O-acetylhomoserine sulfhydrylase (COG2873; EC 2.5.1.49): KHQ09_RS07860 (WP_213597519.1, 428 aa)
- MetE, Methionine synthase II (cobalamin-independent) (COG0620; EC 2.1.1.14): KHQ09_RS04700 (WP_116087227.1, 342 aa), KHQ09_RS10205 (WP_213598083.1, 782 aa)
- MetH1, Methionine synthase I (cobalamin-dependent), methyltransferase domain (COG0646; EC 2.1.1.13): KHQ09_RS03100 (WP_213596223.1, 1250 aa)
- MetH2, Methionine synthase I, cobalamin-binding domain (COG1410; EC 2.1.1.13): KHQ09_RS03100 (WP_213596223.1, 1250 aa)
- MetK, S-adenosylmethionine synthetase (COG0192; EC 2.5.1.6): KHQ09_RS17905 (WP_022711334.1, 421 aa)
Not found in this genome: MetA (COG1897), MetK2 (COG1812)

Pathway or system: Methionine biosynthesis.
